# Glycosphingolipid biosynthesis - ganglio series - Bipolaris oryzae
KEGG pathway bor00604
Organism: Bipolaris oryzae (Eukaryotes > Fungi > Ascomycetes > Dothideomycetes)
Genes are placed on KEGG's reference pathway by orthology. The organism may not use every step.
Class: Metabolism > Glycan biosynthesis and metabolism

Reactions:
* GM2 => GM3. GM2 + H2O <=> GM3 + N-Acetyl-D-galactosamine (R06004, EC 3.2.1.52). Catalysed by hexosaminidase: COCMIDRAFT_6900, COCMIDRAFT_80254, COCMIDRAFT_88650.

Other genes on the map:
* COCMIDRAFT_88974: hypothetical protein [K03372; EC 2.3.1.-]
